Peptidoglycan biosynthesis - Melaminivora suipulveris
KEGG pathway mela00550
Organism: Melaminivora suipulveris (Prokaryotes > Bacteria > Betaproteobacteria > Melaminivora)
Derived from the reference map by orthology, which does not show that the pathway is active here.
Class: Metabolism > Glycan biosynthesis and metabolism

Peptidoglycan is a macromolecule made of long aminosugar strands cross-linked by short peptides. It forms the cell wall in bacteria surrounding the cytoplasmic membrane. The glycan strands are typically comprised of repeating N-acetylglucosamine (GlcNAc) and N-acetylmuramic acid (MurNAc) disaccharides. Each MurNAc is linked to a peptide of three to five amino acid residues. Disaccharide subunits are first assembled on the cytoplasmic side of the bacterial membrane on a polyisoprenoid anchor (lipid I and II). Polymerization of disaccharide subunits by transglycosylases and cross-linking of glycan strands by transpeptidases occur on the other side of the membrane. Bacterial cell wall biosynthesis inhibitors form a major class of antibiotics.

## Reactions
* UDP-N-acetyl-alpha-D-glucosamine => UDP-N-acetyl-3-(1-carboxyvinyl)-D-glucosamine. Phosphoenolpyruvate + UDP-N-acetyl-alpha-D-glucosamine <=> UDP-N-acetyl-3-(1-carboxyvinyl)-D-glucosamine + Orthophosphate (R00660, EC 2.5.1.7). Catalysed by UDP-N-acetylglucosamine 1-carboxyvinyltransferase: C6568_07325.
* UDP-N-acetyl-3-(1-carboxyvinyl)-D-glucosamine => UDP-N-acetylmuramate. UDP-N-acetylmuramate + NAD+ <=> UDP-N-acetyl-3-(1-carboxyvinyl)-D-glucosamine + NADH + H+ (R03191, EC 1.3.1.98). Catalysed by UDP-N-acetylmuramate dehydrogenase: C6568_00005.
* UDP-N-acetylmuramate => UDP-N-acetylmuramoyl-L-alanine. ATP + UDP-N-acetylmuramate + L-Alanine <=> ADP + Orthophosphate + UDP-N-acetylmuramoyl-L-alanine (R03193, EC 6.3.2.8). Catalysed by UDP-N-acetylmuramate--alanine ligase: C6568_11795.
* UDP-N-acetylmuramoyl-L-alanine => UDP-N-acetylmuramoyl-L-alanyl-D-glutamate. ATP + UDP-N-acetylmuramoyl-L-alanine + D-Glutamate <=> ADP + Orthophosphate + UDP-N-acetylmuramoyl-L-alanyl-D-glutamate (R02783, EC 6.3.2.9). Catalysed by UDP-N-acetylmuramoylalanine--D-glutamate ligase: C6568_11780.
* UDP-N-acetylmuramoyl-L-alanyl-gamma-D-glutamyl-L-lysine + D-Alanyl-D-alanine => UDPMurNAc(oyl-L-Ala-D-gamma-Glu-L-Lys-D-Ala-D-Ala). ATP + UDP-N-acetylmuramoyl-L-alanyl-gamma-D-glutamyl-L-lysine + D-Alanyl-D-alanine <=> ADP + Orthophosphate + UDPMurNAc(oyl-L-Ala-D-gamma-Glu-L-Lys-D-Ala-D-Ala) (R04573, EC 6.3.2.10). Catalysed by UDP-N-acetylmuramoyl-tripeptide--D-alanyl-D-alanine ligase: C6568_11770.
* UDPMurNAc(oyl-L-Ala-D-gamma-Glu-L-Lys-D-Ala-D-Ala) + di-trans,poly-cis-Undecaprenyl phosphate => MurAc(oyl-L-Ala-D-gamma-Glu-L-Lys-D-Ala-D-Ala)-diphospho-undecaprenol. UDPMurNAc(oyl-L-Ala-D-gamma-Glu-L-Lys-D-Ala-D-Ala) + di-trans,poly-cis-Undecaprenyl phosphate <=> UMP + MurAc(oyl-L-Ala-D-gamma-Glu-L-Lys-D-Ala-D-Ala)-diphospho-undecaprenol (R05629, EC 2.7.8.13). Catalysed by phospho-N-acetylmuramoyl-pentapeptide-transferase: C6568_11775.
* MurAc(oyl-L-Ala-D-gamma-Glu-L-Lys-D-Ala-D-Ala)-diphospho-undecaprenol => Undecaprenyl-diphospho-N-acetylmuramoyl-(N-acetylglucosamine)-L-alanyl-gamma-D-glutamyl-L-lysyl-D-alanyl-D-alanine. MurAc(oyl-L-Ala-D-gamma-Glu-L-Lys-D-Ala-D-Ala)-diphospho-undecaprenol + UDP-N-acetyl-alpha-D-glucosamine <=> Undecaprenyl-diphospho-N-acetylmuramoyl-(N-acetylglucosamine)-L-alanyl-gamma-D-glutamyl-L-lysyl-D-alanyl-D-alanine + UDP (R05662, EC 2.4.1.227). Catalysed by UDP-N-acetylglucosamine--N-acetylmuramyl-(pentapeptide) pyrophosphoryl-undecaprenol N-acetylglucosamine transferase: murG (C6568_11790).
* UDP-N-acetylmuramoyl-L-alanyl-D-glutamate => UDP-N-acetylmuramoyl-L-alanyl-gamma-D-glutamyl-meso-2,6-diaminopimelate. ATP + UDP-N-acetylmuramoyl-L-alanyl-D-glutamate + meso-2,6-Diaminoheptanedioate <=> ADP + Orthophosphate + UDP-N-acetylmuramoyl-L-alanyl-gamma-D-glutamyl-meso-2,6-diaminopimelate (R02788, EC 6.3.2.13). Catalysed by MurE/MurF fusion protein: C6568_11765.
* UDP-N-acetylmuramoyl-L-alanyl-gamma-D-glutamyl-meso-2,6-diaminopimelate + D-Alanyl-D-alanine => UDP-N-acetylmuramoyl-L-alanyl-D-glutamyl-6-carboxy-L-lysyl-D-alanyl-D-alanine. ATP + UDP-N-acetylmuramoyl-L-alanyl-gamma-D-glutamyl-meso-2,6-diaminopimelate + D-Alanyl-D-alanine <=> ADP + Orthophosphate + UDP-N-acetylmuramoyl-L-alanyl-D-glutamyl-6-carboxy-L-lysyl-D-alanyl-D-alanine (R04617, EC 6.3.2.10). Catalysed by UDP-N-acetylmuramoyl-tripeptide--D-alanyl-D-alanine ligase: C6568_11770; MurE/MurF fusion protein: C6568_11765.
* UDP-N-acetylmuramoyl-L-alanyl-D-glutamyl-6-carboxy-L-lysyl-D-alanyl-D-alanine + di-trans,poly-cis-Undecaprenyl phosphate => Undecaprenyl-diphospho-N-acetylmuramoyl-L-alanyl-D-glutamyl-meso-2,6-diaminopimeloyl-D-alanyl-D-alanine. UDP-N-acetylmuramoyl-L-alanyl-D-glutamyl-6-carboxy-L-lysyl-D-alanyl-D-alanine + di-trans,poly-cis-Undecaprenyl phosphate <=> UMP + Undecaprenyl-diphospho-N-acetylmuramoyl-L-alanyl-D-glutamyl-meso-2,6-diaminopimeloyl-D-alanyl-D-alanine (R05630, EC 2.7.8.13). Catalysed by phospho-N-acetylmuramoyl-pentapeptide-transferase: C6568_11775.
* Undecaprenyl-diphospho-N-acetylmuramoyl-L-alanyl-D-glutamyl-meso-2,6-diaminopimeloyl-D-alanyl-D-alanine => Undecaprenyl-diphospho-N-acetylmuramoyl-(N-acetylglucosamine)-L-alanyl-D-glutamyl-meso-2,6-diaminopimeloyl-D-alanyl-D-alanine. Undecaprenyl-diphospho-N-acetylmuramoyl-L-alanyl-D-glutamyl-meso-2,6-diaminopimeloyl-D-alanyl-D-alanine + UDP-N-acetyl-alpha-D-glucosamine <=> Undecaprenyl-diphospho-N-acetylmuramoyl-(N-acetylglucosamine)-L-alanyl-D-glutamyl-meso-2,6-diaminopimeloyl-D-alanyl-D-alanine + UDP (R05032, EC 2.4.1.227). Catalysed by UDP-N-acetylglucosamine--N-acetylmuramyl-(pentapeptide) pyrophosphoryl-undecaprenol N-acetylglucosamine transferase: murG.
* UDP-N-acetyl-3-(1-carboxyvinyl)-D-glucosamine => UDP-N-acetylmuramate. UDP-N-acetylmuramate + NADP+ <=> UDP-N-acetyl-3-(1-carboxyvinyl)-D-glucosamine + NADPH + H+ (R03192, EC 1.3.1.98). Catalysed by UDP-N-acetylmuramate dehydrogenase: C6568_00005.
* D-Alanine <=> D-Alanyl-D-alanine. ATP + 2 D-Alanine <=> ADP + Orthophosphate + D-Alanyl-D-alanine (R01150, EC 6.3.2.4). Catalysed by D-alanine-D-alanine ligase: C6568_11800.
* trans,trans-Farnesyl diphosphate => di-trans,poly-cis-Undecaprenyl diphosphate. trans,trans-Farnesyl diphosphate + 8 Isopentenyl diphosphate <=> di-trans,poly-cis-Undecaprenyl diphosphate + 8 Diphosphate (R06447, EC 2.5.1.31). Catalysed by undecaprenyl diphosphate synthase: uppS (C6568_17620).
* di-trans,poly-cis-Undecaprenyl diphosphate => di-trans,poly-cis-Undecaprenyl phosphate. di-trans,poly-cis-Undecaprenyl diphosphate + H2O <=> di-trans,poly-cis-Undecaprenyl phosphate + Orthophosphate (R05627, EC 3.6.1.27). Catalysed by undecaprenyl-diphosphatase: C6568_14315.

## Other genes on the map
* C6568_11890: monofunctional biosynthetic peptidoglycan transglycosylase [K03814; EC 2.4.99.28]
* C6568_04455: penicillin-binding protein [K05366; EC 2.4.99.28, 3.4.16.4]
* pbpC (C6568_03335): penicillin-binding protein 1C [K05367; EC 2.4.99.28]
* mrdA (C6568_07780): penicillin-binding protein 2 [K05515; EC 3.4.16.4]
* C6568_07650: peptidase [K07258; EC 3.4.16.4]
* dacB (C6568_10335): D-alanyl-D-alanine carboxypeptidase/D-alanyl-D-alanine-endopeptidase [K07259; EC 3.4.16.4, 3.4.21.-]
